Protein biosynthesis > ribosome biogenesis > small ribosomal subunit (SSU) > SSU processome > pre-40S ribosomal subunit nuclear export
Chenopodium quinoa, MapMan bin assignment (PLAZA 5.0)

Identifier: 17.1.3.2.2
Parent bin: Protein biosynthesis > ribosome biogenesis > small ribosomal subunit (SSU) > SSU processome
Child terms with annotated genes: Protein biosynthesis > ribosome biogenesis > small ribosomal subunit (SSU) > SSU processome > pre-40S ribosomal subunit nuclear export > export factor (Ltv1) (3); Protein biosynthesis > ribosome biogenesis > small ribosomal subunit (SSU) > SSU processome > pre-40S ribosomal subunit nuclear export > export factor (Dim2) (7); Protein biosynthesis > ribosome biogenesis > small ribosomal subunit (SSU) > SSU processome > pre-40S ribosomal subunit nuclear export > protein kinase (RIO2) (2)

Protein biosynthesis > ribosome biogenesis > small ribosomal subunit (SSU) > SSU processome > pre-40S ribosomal subunit nuclear export > export factor (Ltv1) (3):
LOC110720257, LOC110723328, LOC110724719

Protein biosynthesis > ribosome biogenesis > small ribosomal subunit (SSU) > SSU processome > pre-40S ribosomal subunit nuclear export > export factor (Dim2) (7):
- AUR62035669
- AUR62017905
- AUR62033193
- AUR62043266
- AUR62026671
- AUR62017904
- AUR62040577

Protein biosynthesis > ribosome biogenesis > small ribosomal subunit (SSU) > SSU processome > pre-40S ribosomal subunit nuclear export > protein kinase (RIO2) (2):
- LOC110683400 (serine/threonine-protein kinase rio2-like)
- LOC110688326 (serine/threonine-protein kinase rio2-like)
